Organism: Petunia axillaris
Source: MapMan bin assignment (PLAZA 5.0)

Genes assigned to this bin (3):
- Peaxi162Scf00147g00511
- Peaxi162Scf00306g00611
- Peaxi162Scf00331g01129

MapMan bin: Nutrient uptake > sulfur assimilation > sulfate assimilation > (phospho)adenosine phosphosulfate reductase (APR)
Identifier: 25.2.1.3
Parent bin: Nutrient uptake > sulfur assimilation > sulfate assimilation
